One subsystem of Gut microbiome atlas model msp_1823, a genome-scale metabolic model of unclassified Sutterella (metagenomic species pangenome msp_1823): 4 reactions.
The model file names no subsystems; reactions are grouped by the subsystem or pathway that their identifiers have in BiGG, VMH, KEGG or MetaCyc, so a group may be only a fragment of its pathway.

- NADH + H+ + 7alpha-Hydroxy-5beta-cholestan-3-one => NAD + 5beta-Cholestane-3alpha,7alpha-diol in the cytosol. 3alpha,7alpha-Dihydroxy-5beta-cholestane:NAD+ oxidoreductase (EC 1.1.1.50, 1.1.1.53), no gene assigned.
- NADPH + H+ + 7alpha-Hydroxy-5beta-cholestan-3-one => NADP + 5beta-Cholestane-3alpha,7alpha-diol in the cytosol. 3alpha,7alpha-Dihydroxy-5beta-cholestane:NADP+ oxidoreductase (EC 1.1.1.50, 1.1.1.53), no gene assigned.
- NADH + H+ + 7alpha,12alpha-Dihydroxy-5beta-cholestan-3-one => NAD + 3alpha,7alpha,12alpha-Trihydroxycoprostane in the cytosol. 3alpha,7alpha,12alpha-Trihydroxy-5beta-cholestane:NAD+ (EC 1.1.1.50, 1.1.1.53), no gene assigned.
- NADPH + H+ + 7alpha,12alpha-Dihydroxy-5beta-cholestan-3-one => NADP + 3alpha,7alpha,12alpha-Trihydroxycoprostane in the cytosol. 3alpha,7alpha,12alpha-Trihydroxy-5beta-cholestane:NADP+ (EC 1.1.1.50, 1.1.1.53), no gene assigned.

Subsystem: Primary bile acid biosynthesis